Pathway: Phenylalanine metabolism - Qipengyuania psychrotolerans
KEGG pathway qps00360
Organism: Qipengyuania psychrotolerans (Prokaryotes > Bacteria > Alphaproteobacteria > Qipengyuania)
The steps and any description are KEGG's general ones. This genome's genes are matched to them by orthology.
Class: Metabolism > Amino acid metabolism

## Reactions
* trans-Cinnamate => cis-3-(3-Carboxyethenyl)-3,5-cyclohexadiene-1,2-diol. trans-Cinnamate + Oxygen + NADH + H+ <=> cis-3-(3-Carboxyethenyl)-3,5-cyclohexadiene-1,2-diol + NAD+ (R06783, EC 1.14.12.19). Catalysed by 3-phenylpropionate/trans-cinnamate dioxygenase ferredoxin reductase component: K3166_12270.
* 2-(1,2-Epoxy-1,2-dihydrophenyl)acetyl-CoA <=> 2-Oxepin-2(3H)-ylideneacetyl-CoA (R09837, EC 5.3.3.18). Catalysed by 2-(1,2-epoxy-1,2-dihydrophenyl)acetyl-CoA isomerase: K3166_07775.
* 3-Oxo-5,6-dehydrosuberyl-CoA => 5-Carboxy-2-pentenoyl-CoA. 3-Oxo-5,6-dehydrosuberyl-CoA + CoA <=> 5-Carboxy-2-pentenoyl-CoA + Acetyl-CoA (R09839, EC 2.3.1.223). Catalysed by 2-(1,2-epoxy-1,2-dihydrophenyl)acetyl-CoA isomerase: K3166_07775.
* 5-Carboxy-2-pentenoyl-CoA => (3S)-3-Hydroxyadipyl-CoA. 5-Carboxy-2-pentenoyl-CoA + H2O <=> (3S)-3-Hydroxyadipyl-CoA (R06942, EC 4.2.1.17). Catalysed by enoyl-CoA hydratase: K3166_01770.
* (3S)-3-Hydroxyadipyl-CoA => 3-Oxoadipyl-CoA. (3S)-3-Hydroxyadipyl-CoA + NAD+ <=> 3-Oxoadipyl-CoA + NADH + H+ (R06941, EC 1.1.1.157). Catalysed by 3-hydroxybutyryl-CoA dehydrogenase: K3166_00435.
* Phenylpropanoate => cis-3-(Carboxy-ethyl)-3,5-cyclo-hexadiene-1,2-diol. Phenylpropanoate + Oxygen + NADH + H+ <=> cis-3-(Carboxy-ethyl)-3,5-cyclo-hexadiene-1,2-diol + NAD+ (R06782, EC 1.14.12.19). Catalysed by 3-phenylpropionate/trans-cinnamate dioxygenase ferredoxin reductase component: K3166_12270.
* Phenylpyruvate <=> L-Phenylalanine. L-Phenylalanine + 2-Oxoglutarate <=> Phenylpyruvate + L-Glutamate (R00694, EC 2.6.1.57, 2.6.1.9). Catalysed by histidinol-phosphate aminotransferase: K3166_12000; aromatic-amino-acid transaminase: K3166_09965.
* Phenylpyruvate => 2-Hydroxyphenylacetate. Phenylpyruvate + Oxygen <=> 2-Hydroxyphenylacetate + CO2 (R01372, EC 1.13.11.27). Catalysed by 4-hydroxyphenylpyruvate dioxygenase: hppD (K3166_06035).
* 2-Phenylacetamide => Phenylacetic acid. 2-Phenylacetamide + H2O <=> Phenylacetic acid + Ammonia (R02540, EC 3.5.1.4). Catalysed by amidase: K3166_02405, K3166_07270.
* L-Phenylalanine => 2-Phenylacetamide. L-Phenylalanine + Oxygen <=> 2-Phenylacetamide + CO2 (R00698, EC 1.11.1.21). Catalysed by catalase-peroxidase: katG (K3166_00885).
* L-Phenylalanine => L-Tyrosine. Tetrahydrobiopterin + L-Phenylalanine + Oxygen <=> Dihydrobiopterin + L-Tyrosine + H2O (R01795, EC 1.14.16.1). Catalysed by phenylalanine-4-hydroxylase: phhA (K3166_11265).
